ADP-L-glycero-beta-D-manno-heptose biosynthesis in Pasteurella felis

Class: Nucleotide-sugar biosynthesis. Proteins placed by automatic annotation (unreviewed entries).

Sub-pathway: ADP-L-glycero-beta-D-manno-heptose from D-glycero-beta-D-manno-heptose 7-phosphate
Step 1 of 4: D-glycero-beta-D-manno-heptose-7-phosphate kinase (EC 2.7.1.167); D-glycero-beta-D-manno-heptose 1-phosphate adenylyltransferase (EC 2.7.7.70). Genes: hldE (B0188_07425, A0A1T0AZD2)
  D-glycero-beta-D-manno-heptose 7-phosphate + ATP = D-glycero-beta-D-manno-heptose 1,7-bisphosphate + ADP + H(+) [RHEA:27473]
  D-glycero-beta-D-manno-heptose 1-phosphate + ATP + H(+) = ADP-D-glycero-beta-D-manno-heptose + diphosphate [RHEA:27465]
Step 4 of 4: ADP-glyceromanno-heptose 6-epimerase (EC 5.1.3.20). Genes: hldD (B0188_05085, A0A1T0B2J0)
  ADP-D-glycero-beta-D-manno-heptose = ADP-L-glycero-beta-D-manno-heptose [RHEA:17577]
